Organism: Rattus norvegicus (translated from human by orthology)

Regulation collected from pathway and interaction resources:
1. Myc (Myc proto-oncogene protein) activates [this gene product] [SPIKE; PMID 17093053]

Target: A6KCA2
Identifier: A6KCA2